Aminobenzoate degradation - Leminorella grimontii
KEGG pathway lgb00627
Organism: Leminorella grimontii (Prokaryotes > Bacteria > Enterobacteria > Leminorella)
The steps and any description are KEGG's general ones. This genome's genes are matched to them by orthology.
Only part of this genome's gene assignments is listed here.
Class: Metabolism > Xenobiotics biodegradation and metabolism

[Reactions]
* Benzoyl phosphate => Benzoate. Benzoyl phosphate + H2O <=> Benzoate + Orthophosphate (R01421, EC 3.6.1.7). Catalysed by acylphosphatase: yccX (V8L73_17720).
* Benzamide => Benzoate. Benzamide + H2O <=> Benzoate + Ammonia (R05590, EC 3.5.1.4). Catalysed by amidase: V8L73_13375.
* 3-Hydroxy-5-oxohexanoate => 3-Hydroxy-5-oxohexanoyl-CoA. 3-Hydroxy-5-oxohexanoate + Acetyl-CoA <=> 3-Hydroxy-5-oxohexanoyl-CoA + Acetate (R07832, EC 2.8.3.8). Catalysed by acetate CoA/acetoacetate CoA-transferase alpha subunit: atoD (V8L73_02900), atoD (V8L73_16855), atoD (V8L73_17560); acetate CoA/acetoacetate CoA-transferase beta subunit: V8L73_02905.
